# Coenzyme metabolism > NAD/NADP biosynthesis > de-novo pathway > quinolinate phosphoribosyl transferase

Organism: Helianthus annuus
Source: MapMan bin assignment (PLAZA 5.0)

Genes assigned to this bin (1):
- HanXRQChr15g0488661

Identifier: 7.9.1.3
Parent bin: Coenzyme metabolism > NAD/NADP biosynthesis > de-novo pathway
